Organism: Anaerobranca gottschalkii DSM 13577. Proteins placed by automatic annotation (unreviewed entries).

Member: aldose 1-epimerase (EC 5.1.3.3). Genes: SAMN03080614_101049 (A0A1H9ZM72)
  alpha-D-glucose = beta-D-glucose [RHEA:10264]

Pathway: hexose metabolism (carbohydrate metabolism) in Anaerobranca gottschalkii DSM 13577.
